CTP biosynthesis via de novo pathway in Handroanthus impetiginosus

Class: Pyrimidine metabolism. Proteins placed by automatic annotation (unreviewed entries).

Sub-pathway: CTP from UDP
Step 2 of 2: CTP synthase (glutamine hydrolyzing) (EC 6.3.4.2). Genes: CDL12_19891 (A0A2G9GQK8), CDL12_03007 (A0A2G9I3E7)
  UTP + L-glutamine + ATP + H2O = CTP + L-glutamate + ADP + phosphate + 2 H(+) [RHEA:26426]

Not placed at a step:
Other members. Genes: CDL12_28273 (A0A2G9G1N4), CDL12_17512 (A0A2G9GXH4), CDL12_06699 (A0A2G9HSU3)
